POU5F2: predicted functional interactions
Reactome functional interaction network. Organism: Homo sapiens.

POU5F2 has a predicted functional interaction (classifier score) with HOXA6 (0.89), HOXB7 (0.89), HOXC5 (0.89), SOX13 (0.89).